Fatty acid biosynthesis in Tessaracoccus lapidicaptus

Class: Lipid metabolism. Proteins placed by automatic annotation (unreviewed entries).

Member: beta-ketoacyl-[acyl-carrier-protein] synthase III (EC 2.3.1.180). Genes: fabH (BCR15_06795, A0A1C0AKC7)
  malonyl-[ACP] + acetyl-CoA + H(+) = 3-oxobutanoyl-[ACP] + CO2 + CoA [RHEA:12080]
Other members. Genes: acpP (BCR15_06800, A0A1C0AK54)
